MapMan bin: Protein modification > glycosylation > N-linked glycosylation > oligosaccharyl transferase (OST) complex > component OST1
Species: Asparagus officinalis
Database: MapMan bin assignment (PLAZA 5.0)
Identifier: 18.1.1.5.1
Parent bin: Protein modification > glycosylation > N-linked glycosylation > oligosaccharyl transferase (OST) complex

Genes assigned to this bin (2):
- evm.TU.AsparagusV1_07.2355.V1.1
- evm.TU.AsparagusV1_07.2045.V1.1
